Glutathione metabolism in Trichophyton verrucosum HKI 0517

Class: Sulfur metabolism. Proteins placed by automatic annotation (unreviewed entries).

Member: gamma-glutamyltransferase (EC 2.3.2.2); glutathione gamma-glutamate hydrolase (EC 3.4.19.13). Genes: TRV_00194 (D4CZF2)
  an N-terminal (5-L-glutamyl)-[peptide] + an alpha-amino acid = 5-L-glutamyl amino acid + an N-terminal L-alpha-aminoacyl-[peptide] [RHEA:23904]
  glutathione + H2O = L-cysteinylglycine + L-glutamate [RHEA:28807]
  an S-substituted glutathione + H2O = an S-substituted L-cysteinylglycine + L-glutamate [RHEA:59468]
